Organism: Fusarium gaditjirri. Proteins placed by automatic annotation (unreviewed entries).

Sub-pathway: L-leucine from 3-methyl-2-oxobutanoate
Step 2 of 4: 3-isopropylmalate dehydratase (EC 4.2.1.33). Genes: FGADI_2838 (A0A8H4THD8)
  (2R,3S)-3-isopropylmalate = (2S)-2-isopropylmalate [RHEA:32287]
Step 3 of 4: 3-isopropylmalate dehydrogenase (EC 1.1.1.85). Genes: FGADI_1998 (A0A8H4TJ68)
  (2R,3S)-3-isopropylmalate + NAD(+) = 4-methyl-2-oxopentanoate + CO2 + NADH [RHEA:32271]

Pathway: L-leucine biosynthesis (amino-acid biosynthesis) in Fusarium gaditjirri.
